Folate polyglutamylation II

Organism: Oryza minuta
Source: Plant Reactome R-OMI-1119484; GO: tetrahydrofolylpolyglutamate biosynthetic process (GO:0046901)

Inferred computationally, by protein orthology, from the curated rice pathway; names of forms and residue numbers follow that pathway's proteins.

Part of: Cofactor biosyntheses

Steps in order:

(1) Folatepolyglutamate(n)
Inputs: a folylpolyglutamate(n+1)
Outputs: L-Glu + a folylpolyglutamate(n)
Takes place in: cytosol
Enzyme or catalyst: MiLcomp129721_c0_seq1, gamma-glutamyl-peptidase activity (EC 3.4.19.9)
Where:
  L-Glu = L-glutamate(1-)
Followed by: step 2

(2) a folylpolyglutamate(n)+L-glutamate+ATP->a folylpolyglutamate(n+1)+phosphate+ADP
Inputs: a folylpolyglutamate(n) + L-Glu + ATP
Outputs: a folylpolyglutamate(n+1) + Pi + ADP
Takes place in: cytosol
Enzyme or catalyst: Tetrahydrofolate synthase., tetrahydrofolylpolyglutamate synthase activity (EC 6.3.2.17)
Where:
  Tetrahydrofolate synthase. = any of Homologues of folylpolyglutamate synthetase (LOC_OS10G35940.1), MiLcomp140285_c0_seq1
  Homologues of folylpolyglutamate synthetase (LOC_OS10G35940.1) = any of MiLcomp142590_c0_seq1, MiLcomp142590_c0_seq9, MiLcomp142987_c0_seq1, MiLcomp142590_c0_seq21, MiLcomp142590_c0_seq17, MiLcomp142987_c0_seq2, MiLcomp142590_c0_seq22, MiLcomp142590_c0_seq6, MiLcomp142590_c0_seq5, MiLcomp142590_c0_seq2, MiLcomp142590_c0_seq8, MiLcomp142590_c0_seq3, MiLcomp142590_c0_seq19, MiLcomp142590_c0_seq20, MiLcomp142590_c0_seq14, MiLcomp142590_c0_seq16, MiLcomp142987_c0_seq4, MiLcomp142590_c0_seq11, MiLcomp142590_c0_seq10, MiLcomp142590_c0_seq12, MiLcomp142987_c0_seq3, MiLcomp142590_c0_seq4, MiLcomp142590_c0_seq7, MiLcomp142590_c0_seq23, MiLcomp142590_c0_seq18, MiLcomp142590_c0_seq13, MiLcomp142590_c0_seq15
Followed by: step 1

Genes (29): MiLcomp129721_c0_seq1, MiLcomp140285_c0_seq1, MiLcomp142590_c0_seq1, MiLcomp142590_c0_seq10, MiLcomp142590_c0_seq11, MiLcomp142590_c0_seq12, MiLcomp142590_c0_seq13, MiLcomp142590_c0_seq14, MiLcomp142590_c0_seq15, MiLcomp142590_c0_seq16, MiLcomp142590_c0_seq17, MiLcomp142590_c0_seq18, MiLcomp142590_c0_seq19, MiLcomp142590_c0_seq2, MiLcomp142590_c0_seq20, MiLcomp142590_c0_seq21, MiLcomp142590_c0_seq22, MiLcomp142590_c0_seq23, MiLcomp142590_c0_seq3, MiLcomp142590_c0_seq4, MiLcomp142590_c0_seq5, MiLcomp142590_c0_seq6, MiLcomp142590_c0_seq7, MiLcomp142590_c0_seq8, MiLcomp142590_c0_seq9, MiLcomp142987_c0_seq1, MiLcomp142987_c0_seq2, MiLcomp142987_c0_seq3, MiLcomp142987_c0_seq4